Target: Ntn5
Organism: Mus musculus (translated from human by orthology)
Evidence: text mining, prediction, high-throughput screens or automatic expansion of pathway diagrams; not curated as such by hand
Identifier: Q3UQ22
Protein name: Netrin-5

Text-mined or predicted regulation:
Transcription factors without a cited paper, each regulates transcription of Ntn5: Ctcf, Egr1, Fos, Hnf4a, Mitf, Stat1 [PAZAR, DoRothEA confidence D]; Myc [ENCODE-proximal]; Rfx5 [ReMap, DoRothEA confidence D]